Aromatic amino acid biosynthesis in Dinoroseobacter shibae DFL 12 DSM 16493

Genome GCF_000018145.1 (Alphaproteobacteria); 17 of 23 orthologous groups present.

- AroG2, 3-deoxy-D-arabino-heptulosonate 7-phosphate (DAHP) synthase (COG3200; EC 2.5.1.54): DSHI_RS07770 (WP_012178198.1, 458 aa)
- AroB, 3-dehydroquinate synthetase (COG0337; EC 4.2.3.4): DSHI_RS08180 (WP_012178280.1, 383 aa)
- AroQ, 3-dehydroquinate dehydratase (COG0757; EC 4.2.1.10): DSHI_RS07895 (WP_012178223.1, 150 aa)
- AroE, Shikimate 5-dehydrogenase (COG0169; EC 1.1.1.25): DSHI_RS17470 (WP_012180107.1, 278 aa)
- AroK, Shikimate kinase (COG0703; EC 2.7.1.71): DSHI_RS08185 (WP_012178281.1, 185 aa)
- AroA, 5-enolpyruvylshikimate-3-phosphate synthase (COG0128; EC 2.5.1.19): DSHI_RS05235 (WP_012177695.1, 450 aa)
- AroC, Chorismate synthase (COG0082; EC 4.2.3.5): DSHI_RS16600 (WP_012179935.1, 367 aa)
- PheA, Chorismate mutase (COG1605; EC 5.4.99.5): DSHI_RS01750 (WP_012177028.1, 98 aa), DSHI_RS06545 (WP_012177956.1, 106 aa)
- PheA2, Prephenate dehydratase (COG0077; EC 4.2.1.51): DSHI_RS03340 (WP_012177331.1, 280 aa)
- TyrA, Prephenate dehydrogenase (COG0287; EC 1.3.1.12): DSHI_RS14940 (WP_012179606.1, 313 aa)
- TrpE, Anthranilate/para-aminobenzoate synthases component I (COG0147): DSHI_RS09155 (WP_012178468.1, 509 aa)
- PabA, Anthranilate/para-aminobenzoate synthase component II (glutamine amidotransferase) (COG0512): DSHI_RS09165 (WP_012178470.1, 201 aa)
- TrpD, Anthranilate phosphoribosyltransferase glycosyltransferase domain (COG0547; EC 2.4.2.18): DSHI_RS08500 (WP_012178342.1, 323 aa), DSHI_RS09170 (WP_012178471.1, 339 aa)
- TrpF, Phosphoribosylanthranilate isomerase (COG0135; EC 5.3.1.24): DSHI_RS05270 (WP_012177702.1, 228 aa)
- TrpC, Indole-3-glycerol phosphate synthase (COG0134; EC 4.1.1.48): DSHI_RS09175 (WP_012178472.1, 271 aa)
- TrpA, Tryptophan synthase alpha chain (COG0159; EC 4.2.1.20): DSHI_RS04865 (WP_044027637.1, 263 aa)
- TrpB, Tryptophan synthase beta chain (COG0133; EC 4.2.1.20): DSHI_RS05280 (WP_012177704.1, 410 aa)
Not found in this genome: AroGA (COG2876), AroG1 (COG0722), AroD (COG0710), AroK2 (COG1685), AroH (COG4401), TrpB2 (COG1350)
